One subsystem of EMBL GEMs Desulfobulbus japonicus DSM 18378, a genome-scale metabolic model of Desulfobulbus japonicus DSM 18378: 4 reactions and 2 genes.
The model file names no subsystems; reactions are grouped by the subsystem or pathway that their identifiers have in BiGG, VMH, KEGG or MetaCyc, so a group may be only a fragment of its pathway.

- H2O + NAD+ + Benzaldehyde -> 2 H+ + NADH + Benzoate in the cytosol. Benzaldehyde dehydrogenase (EC 1.2.1.29), encoded by WP_028581392.1.
- 4 H+ + Succinyl-CoA + Benzoate <-> Succinate + Benzoyl-CoA in the cytosol. Succinyl:benzoate CoA transferase, encoded by WP_035274350.1.
- 4-Hydroxybenzoate + Succinyl-CoA <-> Succinate + 4 hydroxybenoyl CoA in the cytosol. Succinyl:4-hydroxybenzoate CoA transferase, encoded by WP_035274350.1.
- H2O + NAD+ + 4-Hydroxybenzaldehyde -> 4-Hydroxybenzoate + 2 H+ + NADH in the cytosol. VNDH 2 (EC 1.2.1.64), encoded by WP_028581392.1.

Genes: WP_028581392.1, WP_035274350.1

Subsystem: Aromatic Compound degradation